Organism: Grifola frondosa. Proteins placed by automatic annotation (unreviewed entries).

Other members. Genes: ISU1 (A0H81_03680, A0A1C7MIE8)

Pathway: iron-sulfur cluster biosynthesis (cofactor biosynthesis) in Grifola frondosa.
